Protein glycosylation in Pseudoclavibacter terrae

Class: Protein modification. Proteins placed by automatic annotation (unreviewed entries).

Other members. Genes: F8O03_04290 (A0A7J5B5W2)
